Lipoprotein biosynthesis (N-acyl transfer) in Lutimaribacter saemankumensis

Class: Protein modification. Proteins placed by automatic annotation (unreviewed entries).

Member: apolipoprotein N-acyltransferase (EC 2.3.1.269). Genes: lnt (SAMN05421850_103114, A0A1G8KZV6)
  N-terminal S-1,2-diacyl-sn-glyceryl-L-cysteinyl-[lipoprotein] + a glycerophospholipid = N-acyl-S-1,2-diacyl-sn-glyceryl-L-cysteinyl-[lipoprotein] + a 2-acyl-sn-glycero-3-phospholipid + H(+) [RHEA:48228]
